FAD biosynthesis in Chengkuizengella marina

Class: Cofactor biosynthesis. Proteins placed by automatic annotation (unreviewed entries).

Sub-pathway: FAD from FMN
Step 1 of 1: FAD synthase (EC 2.7.7.2); riboflavin kinase (EC 2.7.1.26). Genes: ERL59_00300 (A0A6N9Q1F3)
  FMN + ATP + H(+) = FAD + diphosphate [RHEA:17237]
  riboflavin + ATP = FMN + ADP + H(+) [RHEA:14357]
